Gut microbiome atlas model msp_0281: Peptidoglycan biosynthesis
Organism: Catenibacterium sp. CAG:290 (metagenomic species pangenome msp_0281)
11 reactions.
The model file names no subsystems; reactions are grouped by the subsystem or pathway that their identifiers have in BiGG, VMH, KEGG or MetaCyc, so a group may be only a fragment of its pathway.

1. UDP-N-acetylmuramoyl-L-alanyl-D-glutamate:L-lysine ligase (rxn02009), EC 6.3.2.7
   ATP + L-Lysine + UDP-N-acetylmuramoyl-L-alanyl-D-glutamate => ADP + Phosphate + H+ + UDP-N-acetylmuramoyl-L-alanyl-D-glutamyl-L-lysine  (cytosol)

2. UDP-N-acetylmuramoyl-L-alanyl-D-glutamyl-L-lysine:alanyl-D-alanine (rxn03140), EC 6.3.2.10
   ATP + Ala-Ala + UDP-N-acetylmuramoyl-L-alanyl-D-glutamyl-L-lysine => ADP + Phosphate + H+ + UDP-N-acetylmuramoyl-L-alanyl-D-glutamyl-L-lysyl-D-alanyl-D-alanine  (cytosol)

3. UDP-N-acetylmuramoyl-L-alanyl-D-glutamate:L-lysine ligase (rxn02010), EC 6.3.2.7
   ATP + L-Lysine + UDP-N-acetylmuramoyl-L-alanyl-D-glutamate => ADP + Phosphate + H+ + UDP-N-acetylmuramoyl-L-alanyl-gamma-D-glutamyl-L-lysine  (cytosol)

4. UDP-N-acetylmuramoyl-L-alanyl-D-glutamyl-L-lysine:alanyl-D-alanine (rxn03141), EC 6.3.2.10
   ATP + Ala-Ala + UDP-N-acetylmuramoyl-L-alanyl-gamma-D-glutamyl-L-lysine => ADP + Phosphate + H+ + UDPMurAc(oyl-L-Ala-D-gamma-Glu-L-Lys-D-Ala-D-Ala)  (cytosol)

5. UDPMurAc(oyl-L-Ala-D-gamma-Glu-L-Lys-D-Ala-D-Ala):undecaprenyl- (rxn03903), EC 2.7.8.13
   Undecaprenylphosphate + UDPMurAc(oyl-L-Ala-D-gamma-Glu-L-Lys-D-Ala-D-Ala) <=> UMP + MurAc(oyl-L-Ala-D-gamma-Glu-L-Lys-D-Ala-D-Ala)-diphospho- undecaprenol  (cytosol)

6. UDPMurAc(oyl-L-Ala-D-gamma-Glu-L-Lys-D-Ala-D-Ala):undecaprenyl- (rxn03904), EC 2.7.8.13
   Undecaprenylphosphate + UDP-N-acetylmuramoyl-L-alanyl-D-glutamyl-6-carboxy-L-lysyl-D-alanyl- D-alanine <=> UMP + Undecaprenyl-diphospho-N-acetylmuramoyl-L-alanyl-D-glutamyl-meso-2-6-diaminopimeloyl-D-alanyl-D-alanine  (cytosol)

7. UDP-N-acetylglucosamine-N-acetylmuramyl-(pentapeptide)pyrophosphoryl-undecaprenol N-acetylglucosamine transferase (rxn03408), EC 2.4.1.227
   UDP-N-acetylglucosamine + Undecaprenyl-diphospho-N-acetylmuramoyl-L-alanyl-D-glutamyl-meso-2-6-diaminopimeloyl-D-alanyl-D-alanine <=> UDP + Undecaprenyl-diphospho-N-acetylmuramoyl--N-acetylglucosamine-L-ala-D-glu-meso-2-6-diaminopimeloyl-D-ala-D-ala  (cytosol)

8. UDP-N-acetylglucosamine-N-acetylmuramyl-(pentapeptide)pyrophosphoryl-undecaprenol N-acetylglucosamine transferase (rxn03933), EC 2.4.1.227
   UDP-N-acetylglucosamine + MurAc(oyl-L-Ala-D-gamma-Glu-L-Lys-D-Ala-D-Ala)-diphospho- undecaprenol <=> UDP + Undecaprenyl-diphospho-N-acetylmuramoyl-(N-acetylglucosamine)-L-alanyl-gamma-D-glutamyl-L-lysyl-D-alanyl-D-alanine  (cytosol)

9. Undecaprenyl-diphospho-N-acetylmuramoyl-(N-acetylglucosamine)- (rxn03407), EC 6.3.1.2
   ATP + NH3 + Undecaprenyl-diphospho-N-acetylmuramoyl-(N-acetylglucosamine)-L-alanyl-gamma-D-glutamyl-L-lysyl-D-alanyl-D-alanine => ADP + Phosphate + H+ + Undecaprenyl-diphospho-N-acetylmuramoyl-(N-acetylglucosamine)-L-alanyl-D-isoglutaminyl-L-lysyl-D-alanyl-D-alanine  (cytosol)

10. ATP:undecaprenol phosphotransferase (rxn03900), EC 2.7.1.66
   ATP + Undecaprenol => ADP + Undecaprenylphosphate  (cytosol)

11. Undecaprenyl-diphosphate phosphohydrolase (rxn03901), EC 3.6.1.27
   H2O + Bactoprenyl diphosphate => Phosphate + H+ + Undecaprenylphosphate  (cytosol)